Organism: Paraclostridium benzoelyticum. Proteins placed by automatic annotation (unreviewed entries).

Other members. Genes: VN21_14025 (A0A0M3DEB8), VN21_03315 (A0A0M3DJ66)

Pathway: L-methionine biosynthesis via salvage pathway (amino-acid biosynthesis) in Paraclostridium benzoelyticum.
